Pathway: Fatty acid biosynthesis - Vigna radiata (mung bean)
KEGG pathway vra00061
Organism: Vigna radiata (mung bean) (Eukaryotes > Plants > Eudicots > Pea family)
Projected from a reference pathway through KEGG orthologs, so not all of it need apply to this organism.
Class: Metabolism > Lipid metabolism

[Fatty acid biosynthesis, elongation (module M00083, complete in this genome)]
1) Acetyl-[acyl-carrier protein] + Malonyl-[acyl-carrier protein] => Acetoacetyl-[acp]. Acetyl-[acyl-carrier protein] + Malonyl-[acyl-carrier protein] <=> Acetoacetyl-[acp] + CO2 + Acyl-carrier protein (R04355, EC 2.3.1.179). Catalysed by 3-oxoacyl-[acyl-carrier-protein] synthase II: 106766866, 106768583, 106768835, 106770822.
2) Acetoacetyl-[acp] <=> (3R)-3-Hydroxybutanoyl-[acyl-carrier protein]. (3R)-3-Hydroxybutanoyl-[acyl-carrier protein] + NADP+ <=> Acetoacetyl-[acp] + NADPH + H+ (R04533, EC 1.1.1.100). Catalysed by 3-oxoacyl-[acyl-carrier protein] reductase: 106753791, 106766716, 106776194.
3) (3R)-3-Hydroxybutanoyl-[acyl-carrier protein] <=> But-2-enoyl-[acyl-carrier protein]. (3R)-3-Hydroxybutanoyl-[acyl-carrier protein] <=> But-2-enoyl-[acyl-carrier protein] + H2O (R04428, EC 4.2.1.59). Catalysed by 3-hydroxyacyl-[acyl-carrier-protein] dehydratase: 106775788.
4) But-2-enoyl-[acyl-carrier protein] <=> Butyryl-[acp]. Butyryl-[acp] + NAD+ <=> But-2-enoyl-[acyl-carrier protein] + NADH + H+ (R04429, EC 1.3.1.9). Catalysed by enoyl-[acyl-carrier protein] reductase I: 106755827, 106758594, 106762957. Alternatively: Butyryl-[acp] + NADP+ <=> But-2-enoyl-[acyl-carrier protein] + NADPH + H+ (R04430, EC 1.3.1.10, 1.3.1.-). Catalysed by enoyl-[acyl-carrier protein] reductase I: 106755827, 106758594, 106762957; mitochondrial enoyl-[acyl-carrier protein] reductase / trans-2-enoyl-CoA reductase: 106758776.
5) Butyryl-[acp] + Malonyl-[acyl-carrier protein] => 3-Oxohexanoyl-[acp]. Butyryl-[acp] + Malonyl-[acyl-carrier protein] <=> 3-Oxohexanoyl-[acp] + CO2 + Acyl-carrier protein (R04952, EC 2.3.1.179). Catalysed by 3-oxoacyl-[acyl-carrier-protein] synthase II: 106766866, 106768583, 106768835, 106770822.
6) 3-Oxohexanoyl-[acp] <=> (3R)-3-Hydroxyhexanoyl-[acyl-carrier protein]. (3R)-3-Hydroxyhexanoyl-[acyl-carrier protein] + NADP+ <=> 3-Oxohexanoyl-[acp] + NADPH + H+ (R04953, EC 1.1.1.100). Catalysed by 3-oxoacyl-[acyl-carrier protein] reductase: 106753791, 106766716, 106776194.
7) (3R)-3-Hydroxyhexanoyl-[acyl-carrier protein] <=> trans-Hex-2-enoyl-[acp]. (3R)-3-Hydroxyhexanoyl-[acyl-carrier protein] <=> trans-Hex-2-enoyl-[acp] + H2O (R04954, EC 4.2.1.59). Catalysed by 3-hydroxyacyl-[acyl-carrier-protein] dehydratase: 106775788.
8) trans-Hex-2-enoyl-[acp] <=> Hexanoyl-[acp]. Hexanoyl-[acp] + NAD+ <=> trans-Hex-2-enoyl-[acp] + NADH + H+ (R04955, EC 1.3.1.9). Catalysed by enoyl-[acyl-carrier protein] reductase I: 106755827, 106758594, 106762957. Alternatively: Hexanoyl-[acp] + NADP+ <=> trans-Hex-2-enoyl-[acp] + NADPH + H+ (R04956, EC 1.3.1.10, 1.3.1.-). Catalysed by enoyl-[acyl-carrier protein] reductase I: 106755827, 106758594, 106762957; mitochondrial enoyl-[acyl-carrier protein] reductase / trans-2-enoyl-CoA reductase: 106758776.
9) Hexanoyl-[acp] + Malonyl-[acyl-carrier protein] => 3-Oxooctanoyl-[acp]. Hexanoyl-[acp] + Malonyl-[acyl-carrier protein] <=> 3-Oxooctanoyl-[acp] + CO2 + Acyl-carrier protein (R04957, EC 2.3.1.179). Catalysed by 3-oxoacyl-[acyl-carrier-protein] synthase II: 106766866, 106768583, 106768835, 106770822.
10) 3-Oxooctanoyl-[acp] <=> (3R)-3-Hydroxyoctanoyl-[acyl-carrier protein]. (3R)-3-Hydroxyoctanoyl-[acyl-carrier protein] + NADP+ <=> 3-Oxooctanoyl-[acp] + NADPH + H+ (R04536, EC 1.1.1.100). Catalysed by 3-oxoacyl-[acyl-carrier protein] reductase: 106753791, 106766716, 106776194.
11) (3R)-3-Hydroxyoctanoyl-[acyl-carrier protein] <=> trans-Oct-2-enoyl-[acp]. (3R)-3-Hydroxyoctanoyl-[acyl-carrier protein] <=> trans-Oct-2-enoyl-[acp] + H2O (R04537, EC 4.2.1.59). Catalysed by 3-hydroxyacyl-[acyl-carrier-protein] dehydratase: 106775788.
12) trans-Oct-2-enoyl-[acp] <=> Octanoyl-[acp]. Octanoyl-[acp] + NAD+ <=> trans-Oct-2-enoyl-[acp] + NADH + H+ (R04958, EC 1.3.1.9). Catalysed by enoyl-[acyl-carrier protein] reductase I: 106755827, 106758594, 106762957. Alternatively: Octanoyl-[acp] + NADP+ <=> trans-Oct-2-enoyl-[acp] + NADPH + H+ (R04959, EC 1.3.1.10, 1.3.1.-). Catalysed by enoyl-[acyl-carrier protein] reductase I: 106755827, 106758594, 106762957; mitochondrial enoyl-[acyl-carrier protein] reductase / trans-2-enoyl-CoA reductase: 106758776.
13) Octanoyl-[acp] + Malonyl-[acyl-carrier protein] => 3-Oxodecanoyl-[acp]. Octanoyl-[acp] + Malonyl-[acyl-carrier protein] <=> 3-Oxodecanoyl-[acp] + CO2 + Acyl-carrier protein (R04960, EC 2.3.1.179). Catalysed by 3-oxoacyl-[acyl-carrier-protein] synthase II: 106766866, 106768583, 106768835, 106770822.
14) 3-Oxodecanoyl-[acp] <=> (3R)-3-Hydroxydecanoyl-[acyl-carrier protein]. (3R)-3-Hydroxydecanoyl-[acyl-carrier protein] + NADP+ <=> 3-Oxodecanoyl-[acp] + NADPH (R04534, EC 1.1.1.100). Catalysed by 3-oxoacyl-[acyl-carrier protein] reductase: 106753791, 106766716, 106776194.
15) (3R)-3-Hydroxydecanoyl-[acyl-carrier protein] <=> trans-Dec-2-enoyl-[acp]. (3R)-3-Hydroxydecanoyl-[acyl-carrier protein] <=> trans-Dec-2-enoyl-[acp] + H2O (R04535, EC 4.2.1.59). Catalysed by 3-hydroxyacyl-[acyl-carrier-protein] dehydratase: 106775788.
16) trans-Dec-2-enoyl-[acp] <=> Decanoyl-[acp]. Decanoyl-[acp] + NAD+ <=> trans-Dec-2-enoyl-[acp] + NADH + H+ (R04961, EC 1.3.1.9). Catalysed by enoyl-[acyl-carrier protein] reductase I: 106755827, 106758594, 106762957. Alternatively: Decanoyl-[acp] + NADP+ <=> trans-Dec-2-enoyl-[acp] + NADPH + H+ (R04962, EC 1.3.1.10, 1.3.1.-). Catalysed by enoyl-[acyl-carrier protein] reductase I: 106755827, 106758594, 106762957; mitochondrial enoyl-[acyl-carrier protein] reductase / trans-2-enoyl-CoA reductase: 106758776.
17) Decanoyl-[acp] + Malonyl-[acyl-carrier protein] => 3-Oxododecanoyl-[acp]. Decanoyl-[acp] + Malonyl-[acyl-carrier protein] <=> 3-Oxododecanoyl-[acp] + CO2 + Acyl-carrier protein (R04963, EC 2.3.1.179). Catalysed by 3-oxoacyl-[acyl-carrier-protein] synthase II: 106766866, 106768583, 106768835, 106770822.
18) 3-Oxododecanoyl-[acp] <=> (3R)-3-Hydroxydodecanoyl-[acyl-carrier protein]. (3R)-3-Hydroxydodecanoyl-[acyl-carrier protein] + NADP+ <=> 3-Oxododecanoyl-[acp] + NADPH + H+ (R04964, EC 1.1.1.100). Catalysed by 3-oxoacyl-[acyl-carrier protein] reductase: 106753791, 106766716, 106776194.
19) (3R)-3-Hydroxydodecanoyl-[acyl-carrier protein] <=> trans-Dodec-2-enoyl-[acp]. (3R)-3-Hydroxydodecanoyl-[acyl-carrier protein] <=> trans-Dodec-2-enoyl-[acp] + H2O (R04965, EC 4.2.1.59). Catalysed by 3-hydroxyacyl-[acyl-carrier-protein] dehydratase: 106775788.
20) trans-Dodec-2-enoyl-[acp] <=> Dodecanoyl-[acyl-carrier protein]. Dodecanoyl-[acyl-carrier protein] + NAD+ <=> trans-Dodec-2-enoyl-[acp] + NADH + H+ (R04724, EC 1.3.1.9). Catalysed by enoyl-[acyl-carrier protein] reductase I: 106755827, 106758594, 106762957. Alternatively: Dodecanoyl-[acyl-carrier protein] + NADP+ <=> trans-Dodec-2-enoyl-[acp] + NADPH + H+ (R04725, EC 1.3.1.10, 1.3.1.-). Catalysed by enoyl-[acyl-carrier protein] reductase I: 106755827, 106758594, 106762957; mitochondrial enoyl-[acyl-carrier protein] reductase / trans-2-enoyl-CoA reductase: 106758776.
21) Dodecanoyl-[acyl-carrier protein] + Malonyl-[acyl-carrier protein] => 3-Oxotetradecanoyl-[acp]. Dodecanoyl-[acyl-carrier protein] + Malonyl-[acyl-carrier protein] <=> 3-Oxotetradecanoyl-[acp] + CO2 + Acyl-carrier protein (R04726, EC 2.3.1.179). Catalysed by 3-oxoacyl-[acyl-carrier-protein] synthase II: 106766866, 106768583, 106768835, 106770822.
22) 3-Oxotetradecanoyl-[acp] <=> (3R)-3-Hydroxytetradecanoyl-[acyl-carrier protein]. (3R)-3-Hydroxytetradecanoyl-[acyl-carrier protein] + NADP+ <=> 3-Oxotetradecanoyl-[acp] + NADPH + H+ (R04566, EC 1.1.1.100). Catalysed by 3-oxoacyl-[acyl-carrier protein] reductase: 106753791, 106766716, 106776194.
23) (3R)-3-Hydroxytetradecanoyl-[acyl-carrier protein] <=> trans-Tetradec-2-enoyl-[acp]. (3R)-3-Hydroxytetradecanoyl-[acyl-carrier protein] <=> trans-Tetradec-2-enoyl-[acp] + H2O (R04568, EC 4.2.1.59). Catalysed by 3-hydroxyacyl-[acyl-carrier-protein] dehydratase: 106775788.
24) trans-Tetradec-2-enoyl-[acp] <=> Tetradecanoyl-[acp]. Tetradecanoyl-[acp] + NAD+ <=> trans-Tetradec-2-enoyl-[acp] + NADH + H+ (R04966, EC 1.3.1.9). Catalysed by enoyl-[acyl-carrier protein] reductase I: 106755827, 106758594, 106762957. Alternatively: Tetradecanoyl-[acp] + NADP+ <=> trans-Tetradec-2-enoyl-[acp] + NADPH + H+ (R04967, EC 1.3.1.10, 1.3.1.-). Catalysed by enoyl-[acyl-carrier protein] reductase I: 106755827, 106758594, 106762957; mitochondrial enoyl-[acyl-carrier protein] reductase / trans-2-enoyl-CoA reductase: 106758776.
25) Tetradecanoyl-[acp] + Malonyl-[acyl-carrier protein] => 3-Oxohexadecanoyl-[acp]. Tetradecanoyl-[acp] + Malonyl-[acyl-carrier protein] <=> 3-Oxohexadecanoyl-[acp] + CO2 + Acyl-carrier protein (R04968, EC 2.3.1.179). Catalysed by 3-oxoacyl-[acyl-carrier-protein] synthase II: 106766866, 106768583, 106768835, 106770822.
26) 3-Oxohexadecanoyl-[acp] <=> (3R)-3-Hydroxypalmitoyl-[acyl-carrier protein]. (3R)-3-Hydroxypalmitoyl-[acyl-carrier protein] + NADP+ <=> 3-Oxohexadecanoyl-[acp] + NADPH + H+ (R04543, EC 1.1.1.100). Catalysed by 3-oxoacyl-[acyl-carrier protein] reductase: 106753791, 106766716, 106776194.
27) (3R)-3-Hydroxypalmitoyl-[acyl-carrier protein] <=> trans-Hexadec-2-enoyl-[acp]. (3R)-3-Hydroxypalmitoyl-[acyl-carrier protein] <=> trans-Hexadec-2-enoyl-[acp] + H2O (R04544, EC 4.2.1.59). Catalysed by 3-hydroxyacyl-[acyl-carrier-protein] dehydratase: 106775788.
28) trans-Hexadec-2-enoyl-[acp] <=> Hexadecanoyl-[acp]. Hexadecanoyl-[acp] + NAD+ <=> trans-Hexadec-2-enoyl-[acp] + NADH + H+ (R04969, EC 1.3.1.9). Catalysed by enoyl-[acyl-carrier protein] reductase I: 106755827, 106758594, 106762957. Alternatively: Hexadecanoyl-[acp] + NADP+ <=> trans-Hexadec-2-enoyl-[acp] + NADPH + H+ (R04970, EC 1.3.1.10, 1.3.1.-). Catalysed by enoyl-[acyl-carrier protein] reductase I: 106755827, 106758594, 106762957; mitochondrial enoyl-[acyl-carrier protein] reductase / trans-2-enoyl-CoA reductase: 106758776.

[Fatty acid biosynthesis, initiation (module M00082, complete in this genome)]
1) Acetyl-CoA <=> Malonyl-CoA. ATP + Acetyl-CoA + HCO3- <=> ADP + Orthophosphate + Malonyl-CoA (R00742, EC 6.4.1.2). Catalysed by acetyl-CoA carboxylase, biotin carboxylase subunit: 106769074; acetyl-CoA carboxylase carboxyl transferase subunit alpha: 106764858; acetyl-CoA carboxylase biotin carboxyl carrier protein: 106763365, 106774937, 106779583; acetyl-CoA carboxylase / biotin carboxylase 1: 106761817.
2) Malonyl-CoA => Malonyl-[acyl-carrier protein]. Malonyl-CoA + Acyl-carrier protein <=> CoA + Malonyl-[acyl-carrier protein] (R01626, EC 2.3.1.39). Catalysed by [acyl-carrier-protein] S-malonyltransferase: 106752425.
3) From the substrate of step 1: Acetyl-CoA => Acetyl-[acyl-carrier protein]. Reaction R01624. No gene is listed for this step.
4) Acetyl-[acyl-carrier protein] + Malonyl-[acyl-carrier protein] => Acetoacetyl-[acp]. Reaction R04355 (106766866, 106768583, 106768835, 106770822), as in step 1 of module M00083.
* Alternative to steps 3-4: Acetyl-CoA + Malonyl-[acyl-carrier protein] => Acetoacetyl-[acp]. Acetyl-CoA + Malonyl-[acyl-carrier protein] <=> Acetoacetyl-[acp] + CoA + CO2 (R10707, EC 2.3.1.180). Catalysed by 3-oxoacyl-[acyl-carrier-protein] synthase III: 106759425.

[Further reactions]
* Hexadecanoic acid => Palmitoyl-CoA. ATP + Hexadecanoic acid + CoA <=> AMP + Palmitoyl-CoA + Diphosphate (R01280, EC 6.2.1.3). Catalysed by long-chain-fatty-acid---CoA ligase: 106754589, 106756561, 106761337, 106764867, 106768318, 106772483, 106776334, 106777688, 106778300, 106779941, 106779982, 106780411.
* Acyl-[acyl-carrier protein] + Malonyl-[acyl-carrier protein] => 3-Oxoacyl-[acyl-carrier protein]. Acyl-[acyl-carrier protein] + Malonyl-[acyl-carrier protein] <=> 3-Oxoacyl-[acyl-carrier protein] + CO2 + Acyl-carrier protein (R02768, EC 2.3.1.179). Catalysed by 3-oxoacyl-[acyl-carrier-protein] synthase II: 106766866, 106768583, 106768835, 106770822.
* 3-Oxoacyl-[acyl-carrier protein] <=> (3R)-3-Hydroxyacyl-[acyl-carrier protein]. (3R)-3-Hydroxyacyl-[acyl-carrier protein] + NADP+ <=> 3-Oxoacyl-[acyl-carrier protein] + NADPH + H+ (R02767, EC 1.1.1.100). Catalysed by 3-oxoacyl-[acyl-carrier protein] reductase: 106753791, 106766716, 106776194.
* (3R)-3-Hydroxyacyl-[acyl-carrier protein] <=> trans-2,3-Dehydroacyl-[acyl-carrier protein]. (3R)-3-Hydroxyacyl-[acyl-carrier protein] <=> trans-2,3-Dehydroacyl-[acyl-carrier protein] + H2O (R10208, EC 4.2.1.59). Catalysed by 3-hydroxyacyl-[acyl-carrier-protein] dehydratase: 106775788.
* trans-2,3-Dehydroacyl-[acyl-carrier protein] <=> Acyl-[acyl-carrier protein]. Acyl-[acyl-carrier protein] + NAD+ <=> trans-2,3-Dehydroacyl-[acyl-carrier protein] + NADH + H+ (R01403, EC 1.3.1.9). Catalysed by enoyl-[acyl-carrier protein] reductase I: 106755827, 106758594, 106762957.
* trans-2,3-Dehydroacyl-[acyl-carrier protein] <=> Acyl-[acyl-carrier protein]. Acyl-[acyl-carrier protein] + NADP+ <=> trans-2,3-Dehydroacyl-[acyl-carrier protein] + NADPH + H+ (R01404, EC 1.3.1.10, 1.3.1.-). Catalysed by enoyl-[acyl-carrier protein] reductase I: 106755827, 106758594, 106762957; mitochondrial enoyl-[acyl-carrier protein] reductase / trans-2-enoyl-CoA reductase: 106758776.
* Hexadecanoyl-[acp] + Malonyl-[acyl-carrier protein] => 3-Oxostearoyl-[acp]. Hexadecanoyl-[acp] + Malonyl-[acyl-carrier protein] <=> 3-Oxostearoyl-[acp] + Acyl-carrier protein + CO2 (R07762, EC 2.3.1.179). Catalysed by 3-oxoacyl-[acyl-carrier-protein] synthase II: 106766866, 106768583, 106768835, 106770822.
* 3-Oxostearoyl-[acp] <=> (3R)-3-Hydroxyoctadecanoyl-[acyl-carrier protein]. 3-Oxostearoyl-[acp] + NADPH + H+ <=> (3R)-3-Hydroxyoctadecanoyl-[acyl-carrier protein] + NADP+ (R07763, EC 1.1.1.100). Catalysed by 3-oxoacyl-[acyl-carrier protein] reductase: 106753791, 106766716, 106776194.
* (3R)-3-Hydroxyoctadecanoyl-[acyl-carrier protein] <=> (2E)-Octadecenoyl-[acp]. (3R)-3-Hydroxyoctadecanoyl-[acyl-carrier protein] <=> (2E)-Octadecenoyl-[acp] + H2O (R07764, EC 2.3.1.-, 4.2.1.-). Catalysed by 3-hydroxyacyl-[acyl-carrier-protein] dehydratase: 106775788.
* (2E)-Octadecenoyl-[acp] <=> Octadecanoyl-[acyl-carrier protein]. (2E)-Octadecenoyl-[acp] + NADH + H+ <=> Octadecanoyl-[acyl-carrier protein] + NAD+ (R07765, EC 1.3.1.9). Catalysed by enoyl-[acyl-carrier protein] reductase I: 106755827, 106758594, 106762957.
* Octadecanoyl-[acyl-carrier protein] => Oleoyl-[acyl-carrier protein]. Octadecanoyl-[acyl-carrier protein] + 2 Reduced ferredoxin + Oxygen + 2 H+ <=> Oleoyl-[acyl-carrier protein] + 2 Oxidized ferredoxin + 2 H2O (R03370, EC 1.14.19.2). Catalysed by acyl-[acyl-carrier protein] desaturase: 106763669, 106764312, 106765123, 106768998.
* Oleoyl-[acyl-carrier protein] => (9Z)-Octadecenoic acid. Oleoyl-[acyl-carrier protein] + H2O <=> Acyl-carrier protein + (9Z)-Octadecenoic acid (R02814, EC 3.1.2.14). Catalysed by fatty acyl-ACP thioesterase A: 106758863, 106776724.
* Octadecanoyl-[acyl-carrier protein] => Octadecanoic acid. Octadecanoyl-[acyl-carrier protein] + H2O <=> Acyl-carrier protein + Octadecanoic acid (R08163, EC 3.1.2.14). Catalysed by fatty acyl-ACP thioesterase A: 106758863, 106776724.
* Octanoyl-[acp] => Octanoic acid. Octanoyl-[acp] + H2O <=> Acyl-carrier protein + Octanoic acid (R08157, EC 3.1.2.21). Catalysed by fatty acyl-ACP thioesterase B: 106756605, 106760302, 106761669, 106768841.
* Decanoyl-[acp] => Decanoic acid. Decanoyl-[acp] + H2O <=> Acyl-carrier protein + Decanoic acid (R08158, EC 3.1.2.21). Catalysed by fatty acyl-ACP thioesterase B: 106756605, 106760302, 106761669, 106768841.
* Dodecanoyl-[acyl-carrier protein] => Dodecanoic acid. Dodecanoyl-[acyl-carrier protein] + H2O <=> Acyl-carrier protein + Dodecanoic acid (R04014, EC 3.1.2.14, 3.1.2.21). Catalysed by fatty acyl-ACP thioesterase B: 106756605, 106760302, 106761669, 106768841.
* Tetradecanoyl-[acp] => Tetradecanoic acid. Tetradecanoyl-[acp] + H2O <=> Acyl-carrier protein + Tetradecanoic acid (R08159, EC 3.1.2.14). Catalysed by fatty acyl-ACP thioesterase B: 106756605, 106760302, 106761669, 106768841.
* Hexadecanoyl-[acp] => Hexadecanoic acid. Hexadecanoyl-[acp] + H2O <=> Acyl-carrier protein + Hexadecanoic acid (R01706, EC 3.1.2.14). Catalysed by fatty acyl-ACP thioesterase B: 106756605, 106760302, 106761669, 106768841.
* Hexadecanoyl-[acp] => Hexadecenoyl-[acyl-carrier protein]. Hexadecanoyl-[acp] + 2 Reduced ferredoxin + Oxygen + 2 H+ <=> Hexadecenoyl-[acyl-carrier protein] + 2 Oxidized ferredoxin + 2 H2O (R08161, EC 1.14.19.2). Catalysed by acyl-[acyl-carrier protein] desaturase: 106763669, 106764312, 106765123, 106768998.
* Hexadecenoyl-[acyl-carrier protein] => (9Z)-Hexadecenoic acid. Hexadecenoyl-[acyl-carrier protein] + H2O <=> Acyl-carrier protein + (9Z)-Hexadecenoic acid (R08162, EC 3.1.2.14). Catalysed by fatty acyl-ACP thioesterase A: 106758863, 106776724.
* Long-chain fatty acid => Long-chain acyl-CoA. ATP + Long-chain fatty acid + CoA <=> AMP + Diphosphate + Long-chain acyl-CoA (R00390, EC 6.2.1.3). Catalysed by long-chain-fatty-acid---CoA ligase: 106754589, 106756561, 106761337, 106764867, 106768318, 106772483, 106776334, 106777688, 106778300, 106779941, 106779982, 106780411.
* Malonate => Malonyl-CoA. ATP + Malonate + CoA <=> AMP + Diphosphate + Malonyl-CoA (R12300, EC 6.2.1.76, 6.2.1.-). Catalysed by malonyl-CoA/methylmalonyl-CoA synthetase: 106774327.
* Long-chain acyl-[acyl-carrier protein] => Long-chain fatty acid. Long-chain acyl-[acyl-carrier protein] + H2O <=> Acyl-carrier protein + Long-chain fatty acid (R12329, EC 3.1.2.14, 3.1.2.21). Catalysed by fatty acyl-ACP thioesterase B: 106756605, 106760302, 106761669, 106768841; fatty acyl-ACP thioesterase A: 106758863, 106776724.

[Other genes on the map]
* 106759360: acyl carrier protein 1, mitochondrial [K03955]
* 106775271: acyl carrier protein 3, mitochondrial [K03955]
* 106779570: acyl carrier protein 2, mitochondrial [K03955]

[Modules complete in this genome]
* beta-Oxidation, acyl-CoA synthesis (M00086)
* Fatty acid biosynthesis, initiation (M00082)
* Fatty acid biosynthesis, elongation (M00083)
